One subsystem of EMBL GEMs Altererythrobacter namhicola JCM 16345, a genome-scale metabolic model of Altererythrobacter namhicola JCM 16345: 50 reactions and 34 genes.
The model file names no subsystems; reactions are grouped by the subsystem or pathway that their identifiers have in BiGG, VMH, KEGG or MetaCyc, so a group may be only a fragment of its pathway.

1. 5-dehydro-D-gluconate reductase, EC 1.1.1.69
   5-Dehydro-D-gluconate + H+ + NADPH <-> D-Gluconate + NADP+  (cytosol)
   Genes: WP_067788489.1

2. Acetate-CoA ligase (ADP-forming), EC 6.2.1.13
   ATP + CoA + Propionate (n-C3:0) -> ADP + Phosphate + Propanoyl-CoA  (cytosol)
   Genes: WP_067786905.1

3. 2-methylcitrate synthase, EC 2.3.3.5
   H2O + Oxaloacetate + Propanoyl-CoA -> 2-Methylcitrate + CoA + H+  (cytosol)

4. 2-methylcitrate dehydratase, EC 4.2.1.79
   2-Methylcitrate -> Cis-2-Methylaconitate + H2O  (cytosol)

5. 2-methylisocitrate dehydratase, EC 4.2.1.99
   Cis-2-Methylaconitate + H2O <-> Methylisocitrate  (cytosol)
   Genes: WP_067789485.1

6. Methylisocitrate lyase, EC 4.1.3.30
   Methylisocitrate <-> Pyruvate + Succinate  (cytosol)

7. Pyruvate synthase
   2-Oxobutanoate + CoA + Ferredoxin (oxidized form 4:2) <-> CO2 + H+ + Propanoyl-CoA + Ferredoxin (reduced form 4:2)  (cytosol)

8. Butyraldehyde:ferredoxin oxidoreductase
   Butanal + H2O + Ferredoxin (oxidized form 4:2) <-> Butyrate (n-C4:0) + 3 H+ + Ferredoxin (reduced form 4:2)  (cytosol)

9. 4-methyl-2-oxopentaoate dehydrogenase (ferredoxin)
   4-Methyl-2-oxopentanoate + CoA + Ferredoxin (oxidized form 4:2) <-> CO2 + H+ + Isovaleryl-CoA + Ferredoxin (reduced form 4:2)  (cytosol)

10. 3-methyl-2-oxopentanoate dehydrogenase (ferredoxin)
   (S)-3-Methyl-2-oxopentanoate + CoA + Ferredoxin (oxidized form 4:2) <-> CO2 + H+ + 2-Methylbutanoyl-CoA + Ferredoxin (reduced form 4:2)  (cytosol)

11. N-acetylmuramate 6-phosphate hydrolase, EC 4.2.1.126
   N-acetylmuramate 6-phosphate + H2O -> N-Acetyl-D-glucosamine 6-phosphate + D-Lactate  (cytosol)

12. Alcohol dehydrogenase (glycerol), EC 1.1.1.72
   D-Glyceraldehyde + H+ + NADH <-> Glycerol + NAD+  (cytosol)
   Genes: WP_067789927.1

13. Glycerol kinase, EC 2.7.1.30
   ATP + Glycerol -> ADP + Glycerol 3-phosphate + H+  (cytosol)
   Genes: WP_083989532.1

14. Glycerol-3-phosphate dehydrogenase (NADP), EC 1.1.1.94
   Glycerol 3-phosphate + NADP+ <-> Dihydroxyacetone phosphate + H+ + NADPH  (cytosol)
   Genes: WP_067786547.1

15. Aldehyde dehydrogenase (phenylacetaldehyde, NAD), EC 1.2.1.5
   H2O + NAD+ + Phenylacetaldehyde <-> 2 H+ + NADH + Phenylacetic acid  (cytosol)
   Genes: WP_067788484.1

16. Aldehyde dehydrogenase (acetaldehyde, NAD), EC 1.2.1.5
   Acetaldehyde + H2O + NAD+ -> Acetate + 2 H+ + NADH  (cytosol)
   Genes: WP_067784592.1 or WP_067788484.1 or WP_067789521.1

17. Aldehyde dehydrogenase (acetaldehyde, NADP), EC 1.2.1.5
   Acetaldehyde + H2O + NADP+ -> Acetate + 2 H+ + NADPH  (cytosol)
   Genes: WP_067788484.1

18. Aldehyde dehydrogenase (butanal, NAD)
   Butanal + H2O + NAD+ -> Butyrate (n-C4:0) + 2 H+ + NADH  (cytosol)
   Genes: WP_067788484.1 or WP_067789521.1

19. Allantoate amidohydrolase, EC 3.5.3.9
   Allantoate + 2 H+ + 2 H2O -> CO2 + 2 Ammonium + (-)-Ureidoglycolate  (cytosol)

20. L-fucose isomerase, EC 5.3.1.3
   D Arabinose <-> D-Ribulose  (cytosol)
   Genes: WP_067789670.1

21. 3,5-cyclic-nucleotide phosphodiesterase
   H2O + Cyclic diguanosine monophosphate -> H+ + 5-Phosphoguanylyl(3->5)guanosine  (cytosol)
   Genes: WP_067786710.1 or WP_067786740.1 or WP_067790328.1 or WP_083989627.1 or WP_083989670.1

22. 2-dehydro-3-deoxygluconokinase, EC 2.7.1.45
   2-Dehydro-3-deoxy-D-gluconate + ATP -> 2-Dehydro-3-deoxy-D-gluconate 6-phosphate + ADP + H+  (cytosol)
   Genes: WP_067786512.1

23. Formyl-CoA Transferase, EC 2.8.3.16
   Formyl-CoA + Oxalate <-> Formate + Oxalyl-CoA  (cytosol)
   Genes: WP_067784482.1 or WP_067786516.1

24. Hydroxypyruvate reductase (NADH), EC 1.1.1.81
   H+ + Hydroxypyruvate + NADH -> (R)-Glycerate + NAD+  (cytosol)
   Genes: WP_067786579.1

25. B-galactosidase, EC 3.2.1.23
   H2O + Lactose -> D-Galactose + D-Glucose  (cytosol)
   Genes: WP_067786318.1

26. Galactokinase, EC 2.7.1.6
   ATP + D-Galactose <-> ADP + Alpha-D-Galactose 1-phosphate + H+  (cytosol)

27. B-galactosidase, EC 3.2.1.23
   H2O + Lactose -> D-Galactose + D-Glucose  (periplasm)
   Genes: WP_067786318.1

28. Lactaldehyde dehydrogenase, EC 1.2.1.22
   H2O + L-Lactaldehyde + NAD+ -> 2 H+ + L-Lactate + NADH  (cytosol)
   Genes: WP_067788484.1 or WP_067789521.1 or WP_067789927.1

29. Lacaldehyde reductase (S-propane-1,2-diol forming), EC 1.1.1.77
   H+ + L-Lactaldehyde + NADH <-> (S)-Propane-1,2-diol + NAD+  (cytosol)

30. Maltodextrin glucosidase (maltoheptaose), EC 3.2.1.20
   H2O + Maltoheptaose -> D-Glucose + Maltohexaose  (cytosol)
   Genes: WP_067786241.1

31. Maltodextrin glucosidase (maltohexaose), EC 3.2.1.20
   H2O + Maltohexaose -> D-Glucose + Maltopentaose  (cytosol)
   Genes: WP_067786241.1

32. Maltodextrin glucosidase (maltopentaose), EC 3.2.1.74
   H2O + Maltopentaose -> D-Glucose + Maltotetraose  (cytosol)
   Genes: WP_067786241.1

33. Maltodextrin glucosidase (maltotetraose)
   H2O + Maltotetraose -> D-Glucose + Maltotriose  (cytosol)
   Genes: WP_067786241.1

34. Maltodextrin glucosidase (maltotriose), EC 3.2.1.20
   H2O + Maltotriose -> D-Glucose + Maltose  (cytosol)
   Genes: WP_067786241.1

35. Methylmalonyl-CoA mutase
   Succinyl-CoA -> (S)-Methylmalonyl-CoA  (cytosol)
   Genes: WP_067789918.1

36. Methylmalonyl-CoA decarboxylase, EC 4.1.1.9
   H+ + (S)-Methylmalonyl-CoA -> CO2 + Propanoyl-CoA  (cytosol)

37. Methylmalonyl-CoA epimerase, EC 5.1.99.1
   (R)-Methylmalonyl-CoA <-> (S)-Methylmalonyl-CoA  (cytosol)
   Genes: WP_067784424.1 or WP_067786037.1

38. Methylmalonyl-CoA mutase, EC 5.4.99.2
   Succinyl-CoA -> (R)-Methylmalonyl-CoA  (cytosol)
   Genes: WP_067789918.1

39. 2-oxopent-4-enoate hydratase, EC 4.2.1.80
   H2O + 2-Oxopent-4-enoate -> 4-Hydroxy-2-oxopentanoate  (cytosol)
   Genes: WP_067788510.1

40. Phosphoglycolate phosphatase, EC 3.1.3.18
   2-Phosphoglycolate + H2O -> Glycolate + Phosphate  (cytosol)
   Genes: WP_067788983.1

41. Phosphoglucomutase, EC 5.4.2.5
   D-Glucose 1-phosphate <-> D-Glucose 6-phosphate  (cytosol)
   Genes: WP_067789414.1

42. Alpha,alpha-trehalose-phosphate synthase (UDP-forming), EC 2.4.1.15
   D-Glucose 6-phosphate + UDPglucose -> H+ + Alpha,alpha'-Trehalose 6-phosphate + UDP  (cytosol)
   Genes: WP_067788148.1

43. Trehalose-6-phosphate hydrolase, EC 3.2.1.93
   H2O + Alpha,alpha'-Trehalose 6-phosphate -> D-Glucose 6-phosphate + D-Glucose  (cytosol)
   Genes: WP_067786241.1

44. Trehalose-phosphatase, EC 3.1.3.12
   H2O + Alpha,alpha'-Trehalose 6-phosphate -> Phosphate + Trehalose  (cytosol)
   Genes: WP_067788148.1 or WP_067788154.1

45. Alpha,alpha-trehalase, EC 3.2.1.28
   H2O + Trehalose -> 2 D-Glucose  (cytosol)

46. Phosphomannomutase, EC 5.4.2.8
   D-Mannose 1-phosphate <-> D-Mannose 6-phosphate  (cytosol)
   Genes: WP_067785126.1

47. Mannose-6-phosphate isomerase, EC 5.3.1.8
   D-Mannose 6-phosphate <-> D-Fructose 6-phosphate  (cytosol)
   Genes: WP_067784547.1 or WP_067789137.1

48. Sucrose hydrolyzing enzyme, EC 3.2.1.48
   H2O + Sucrose -> D-Fructose + D-Glucose  (cytosol)
   Genes: WP_067786241.1

49. Hexokinase (D-fructose:ATP), EC 2.7.1.4
   ATP + D-Fructose -> ADP + D-Fructose 6-phosphate + H+  (cytosol)
   Genes: WP_067786092.1

50. UDPglucose 4-epimerase, EC 5.1.3.2
   UDPglucose <-> UDPgalactose  (cytosol)
   Genes: WP_067784520.1

Subsystem: Alternate Carbon Metabolism